A KEGG organism pathway
Organism: Loxodonta africana (African savanna elephant) (Eukaryotes > Animals > Mammals > Proboscidea)
Derived from the reference map by orthology, which does not show that the pathway is active here.

## Interactions and regulation (reference wiring, genes placed by orthology)
Key: -> activation, -| inhibition, => induced expression, =| repressed expression, --- binding, -+- dissociation, ..> indirect effect, -/- lost interaction, ... state change.
TNF -> TNFRSF1A
TNFRSF1A -> TRADD
TNFRSF1A -+- BAG4
TRAF2/TRAF5 -> MAP3K7; MAP3K14; 100659163 [BIRC2_3]/100659446 [BIRC2_3]
100659163 [BIRC2_3]/100659446 [BIRC2_3] ubiquitinates RIPK1
RIPK1 -> IKBKG
MAP3K7 phosphorylates MAP2K4/MAP2K7, MAP2K3/MAP2K6 and IKBKB
MAP2K3/MAP2K6 phosphorylates MAPK13/MAPK12/MAPK14
MAPK13/MAPK12/MAPK14 -> CEBPB
MAPK13/MAPK12/MAPK14 ..> RPS6KA5/RPS6KA4
RPS6KA5/RPS6KA4 -> CREB1 group (CREB1, CREB3L1, CREB3L2, CREB3L3, CREB3L4, CREB3, ATF2, ATF4, CREB5, ATF6B)
MAP2K4/MAP2K7 phosphorylates MAPK9/MAPK10/MAPK8
MAPK9/MAPK10/MAPK8 ..> JUN/FOS
MAPK9/MAPK10/MAPK8 -> ITCH (phosphorylation)
ITCH -| CFLAR
CFLAR -| CASP8/100663575 [CASP8]/100663859 [CASP10]
CASP8/100663575 [CASP8]/100663859 [CASP10] -> CASP7; CASP3
IKBKB phosphorylates NFKBIA
NFKBIA -+- RELA/NFKB1
RELA/NFKB1 => CFLAR
MAP3K14 phosphorylates CHUK
MAP3K5 -> MAP2K4/MAP2K7
MAP3K8 -> MAP2K4/MAP2K7
MAP3K8 phosphorylates MAP2K1
MAP2K1 phosphorylates MAPK3/MAPK1
MAPK3/MAPK1 ..> RPS6KA5/RPS6KA4
RIPK1 --- RIPK3
RIPK1 -> FADD (phosphorylation)
FADD -> CASP8/100663575 [CASP8]/100663859 [CASP10]
PGAM5 -> DNM1L (dephosphorylation)
TRAF2 -> PIK3CA group (PIK3CA, PIK3CB, PIK3CD, PIK3R1, PIK3R2, PIK3R3); MAP3K14; 100659163 [BIRC2_3]/100659446 [BIRC2_3]
MAP3K14 phosphorylates IKBKG/IKBKB/CHUK
IKBKG/IKBKB/CHUK phosphorylates NFKBIA
PIK3CA group ..> AKT3/AKT1/AKT2 (phosphorylation)
100659163 [BIRC2_3]/100659446 [BIRC2_3] -> RIPK1
RIPK1 -> MAP2K3
MAP2K3 phosphorylates MAPK13/MAPK12/MAPK14
DAB2IP ..> MAPK9/MAPK10/MAPK8
MAPK9/MAPK10/MAPK8 phosphorylates JUN
IRF1 => IFNB1

## Genes
PIK3CA (100657948): phosphatidylinositol 4,5-bisphosphate 3-kinase catalytic subunit alpha isoform [K00922; EC 2.7.1.153]
PIK3CB (100658340): phosphatidylinositol 4,5-bisphosphate 3-kinase catalytic subunit beta isoform isoform X1 [K00922; EC 2.7.1.153]
PIK3CD (100666266): phosphatidylinositol 4,5-bisphosphate 3-kinase catalytic subunit delta isoform [K00922; EC 2.7.1.153]
100660303: matrix metalloproteinase-3 (stromelysin 1, progelatinase) [K01394; EC 3.4.24.17]
MMP9 (100664260): LOW QUALITY PROTEIN: matrix metalloproteinase-9 [K01403; EC 3.4.24.35]
CASP3 (100672256): caspase-3 isoform X2 [K02187; EC 3.4.22.56]
FADD (100662633): FAS-associated death domain protein [K02373]
NFKB1 (100662194): nuclear factor NF-kappa-B p105 subunit isoform X1 [K02580]
PIK3R1 (100653731): phosphatidylinositol 3-kinase regulatory subunit alpha isoform X1 [K02649]
PIK3R2 (100665045): phosphatidylinositol 3-kinase regulatory subunit beta [K02649]
PIK3R3 (100675496): phosphatidylinositol 3-kinase regulatory subunit gamma [K02649]
RIPK1 (100666489): receptor-interacting serine/threonine-protein kinase 1 isoform X1 [K02861; EC 2.7.11.1]
TNF (100677125): tumor necrosis factor isoform X2 [K03156]
TNFRSF1A (100672143): LOW QUALITY PROTEIN: tumor necrosis factor receptor superfamily member 1A [K03158]
TRADD (100657751): tumor necrosis factor receptor type 1-associated DEATH domain protein isoform X4 [K03171]
TRAF1 (100656766): TNF receptor-associated factor 1 isoform X1 [K03172]
TRAF2 (100670400): TNF receptor-associated factor 2 isoform X2 [K03173; EC 2.3.2.27]
TRAF3 (100668716): TNF receptor-associated factor 3 [K03174]
MAP2K1 (100667623): dual specificity mitogen-activated protein kinase kinase 1 [K04368; EC 2.7.12.2]
MAPK3 (100658240): mitogen-activated protein kinase 3 [K04371; EC 2.7.11.24]
MAPK1 (100665157): mitogen-activated protein kinase 1 [K04371; EC 2.7.11.24]
ATF4 (100662521): cyclic AMP-dependent transcription factor ATF-4 isoform X2 [K04374]
FOS (100674799): LOW QUALITY PROTEIN: proto-oncogene c-Fos [K04379]
FAS (100657715): tumor necrosis factor receptor superfamily member 6 isoform X1 [K04390]
CASP7 (100670890): caspase-7 isoform X3 [K04397; EC 3.4.22.60]
CASP8 (100660542): caspase-8 isoform X1 [K04398; EC 3.4.22.61]
100663575: caspase 8 [K04398; EC 3.4.22.61]
100663859: caspase 10 [K04400; EC 3.4.22.63]
TAB1 (100660911): LOW QUALITY PROTEIN: TGF-beta-activated kinase 1 and MAP3K7-binding protein 1 [K04403]
TAB2 (100656450): TGF-beta-activated kinase 1 and MAP3K7-binding protein 2 isoform X2 [K04404]
MAP3K8 (100662383): mitogen-activated protein kinase kinase kinase 8 isoform X2 [K04415; EC 2.7.11.25]
MAP3K5 (100658813): mitogen-activated protein kinase kinase kinase 5 isoform X1 [K04426; EC 2.7.11.25]
MAP3K7 (100667170): mitogen-activated protein kinase kinase kinase 7 isoform X2 [K04427; EC 2.7.11.25]
MAP2K4 (100655007): dual specificity mitogen-activated protein kinase kinase 4 [K04430; EC 2.7.12.2]
MAP2K7 (100673238): dual specificity mitogen-activated protein kinase kinase 7 [K04431; EC 2.7.12.2]
MAP2K3 (100675607): dual specificity mitogen-activated protein kinase kinase 3 isoform X1 [K04432; EC 2.7.12.2]
MAP2K6 (100662511): dual specificity mitogen-activated protein kinase kinase 6 [K04433; EC 2.7.12.2]
MAPK9 (100654943): mitogen-activated protein kinase 9 isoform X1 [K04440; EC 2.7.11.24]
MAPK10 (100673395): mitogen-activated protein kinase 10 isoform X1 [K04440; EC 2.7.11.24]
MAPK8 (100674229): mitogen-activated protein kinase 8 isoform X1 [K04440; EC 2.7.11.24]
MAPK13 (100656926): mitogen-activated protein kinase 13 [K04441; EC 2.7.11.24]
MAPK12 (100661039): mitogen-activated protein kinase 12 isoform X1 [K04441; EC 2.7.11.24]
MAPK14 (100673331): mitogen-activated protein kinase 14 isoform X1 [K04441; EC 2.7.11.24]
RPS6KA5 (100664075): ribosomal protein S6 kinase alpha-5 isoform X1 [K04445; EC 2.7.11.1]
JUN (100670432): transcription factor AP-1 [K04448]
ATF2 (100657989): cyclic AMP-dependent transcription factor ATF-2 isoform X1 [K04450]
AKT3 (100657536): RAC-gamma serine/threonine-protein kinase isoform X2 [K04456; EC 2.7.11.1]
AKT1 (100660187): RAC-alpha serine/threonine-protein kinase [K04456; EC 2.7.11.1]
AKT2 (100663184): RAC-beta serine/threonine-protein kinase isoform X1 [K04456; EC 2.7.11.1]
MAP3K14 (100661927): mitogen-activated protein kinase kinase kinase 14 [K04466; EC 2.7.11.25]
CHUK (100664361): inhibitor of nuclear factor kappa-B kinase subunit alpha isoform X1 [K04467; EC 2.7.11.10]
IL1B (100674746): interleukin-1 beta [K04519]
SOCS3 (100670741): suppressor of cytokine signaling 3 [K04696]
CFLAR (100660836): CASP8 and FADD-like apoptosis regulator isoform X1 [K04724]
XIAP (100657657): E3 ubiquitin-protein ligase XIAP [K04725; EC 2.3.2.27]
NFKBIA (100675651): NF-kappa-B inhibitor alpha [K04734]
RELA (100654730): transcription factor p65 isoform X2 [K04735]
IL18R1 (100658123): interleukin-18 receptor 1 isoform X1 [K05173]
IL6 (100660846): interleukin-6 [K05405]
IFNB1 (100666438): interferon beta [K05415]
100655202: leukemia inhibitory factor-like [K05419]
LIF (100659089): leukemia inhibitory factor [K05419]
100660906: leukemia inhibitory factor-like [K05419]
100663082: leukemia inhibitory factor-like [K05419]
100663365: leukemia inhibitory factor-like [K05419]
CSF2 (100675335): granulocyte-macrophage colony-stimulating factor [K05427]
IL15 (100657564): interleukin-15 [K05433]
VEGFC (100657845): vascular endothelial growth factor C [K05449]
VEGFD (100665819): vascular endothelial growth factor D [K05449]
CSF1 (100670704): macrophage colony-stimulating factor 1 isoform X3 [K05453]
LTA (100677409): lymphotoxin-alpha [K05468]
100665129: growth-regulated protein homolog gamma-like [K05505]
CXCL1 (104846264): growth-regulated alpha protein [K05505]
100663814: C-X-C motif chemokine 5/6 [K05506]
CX3CL1 (100677201): fractalkine isoform X2 [K05508]
ITCH (100665515): E3 ubiquitin-protein ligase Itchy homolog isoform X1 [K05632; EC 2.3.2.26]
CREB1 (100675162): cyclic AMP-responsive element-binding protein 1 isoform X1 [K05870]
JAG1 (100658294): LOW QUALITY PROTEIN: protein jagged-1 [K06052]
ADAM17 (100663807): disintegrin and metalloproteinase domain-containing protein 17 isoform X1 [K06059; EC 3.4.24.86]
ICAM1 (100673685): intercellular adhesion molecule 1 [K06490]
SELE (100662862): E-selectin [K06494]
VCAM1 (100658668): vascular cell adhesion protein 1 [K06527]
IKBKB (100657363): inhibitor of nuclear factor kappa-B kinase subunit beta isoform X3 [K07209; EC 2.7.11.10]
IKBKG (100661492): LOW QUALITY PROTEIN: NF-kappa-B essential modulator [K07210]
MMP14 (100671131): matrix metalloproteinase-14 [K07763; EC 3.4.24.80]
CYLD (100677482): ubiquitin carboxyl-terminal hydrolase CYLD [K08601; EC 3.4.19.12]
RIPK3 (100675807): LOW QUALITY PROTEIN: receptor-interacting serine/threonine-protein kinase 3 [K08847; EC 2.7.11.1]
JUNB (100654706): transcription factor jun-B [K09028]
CREB5 (100675079): cyclic AMP-responsive element-binding protein 5 isoform X1 [K09047]
CREB3L1 (100653565): cyclic AMP-responsive element-binding protein 3-like protein 1 [K09048]
CREB3L2 (100666211): cyclic AMP-responsive element-binding protein 3-like protein 2 [K09048]
CREB3L3 (100670574): cyclic AMP-responsive element-binding protein 3-like protein 3 [K09048]
CREB3L4 (100673694): cyclic AMP-responsive element-binding protein 3-like protein 4 [K09048]
CREB3 (100677344): cyclic AMP-responsive element-binding protein 3 isoform X1 [K09048]
ATF6B (100666885): cyclic AMP-dependent transcription factor ATF-6 beta isoform X2 [K09049]
BCL3 (100668795): B-cell lymphoma 3 protein [K09258]
IRF1 (100663850): interferon regulatory factor 1 [K09444]
BAG4 (100664188): BAG family molecular chaperone regulator 4 [K09558]
TRAF5 (100663885): TNF receptor-associated factor 5 [K09849]
CEBPB (100670935): CCAAT/enhancer-binding protein beta [K10048]
NOD2 (100677763): nucleotide-binding oligomerization domain-containing protein 2 isoform X2 [K10165]
TNFAIP3 (100670852): tumor necrosis factor alpha-induced protein 3 [K11859; EC 3.4.19.12]
PTGS2 (100666359): prostaglandin G/H synthase 2 [K11987; EC 1.14.99.1]
CCL5 (100672636): C-C motif chemokine 5 [K12499]
CXCL10 (100660116): C-X-C motif chemokine 10 [K12671]
TAB3 (100671985): TGF-beta-activated kinase 1 and MAP3K7-binding protein 3 [K12793]
100675489: C-C motif chemokine 2-like [K14624]
CCL20 (100662689): C-C motif chemokine 20 isoform X3 [K14625]
PGAM5 (100657680): serine/threonine-protein phosphatase PGAM5, mitochondrial isoform X1 [K15637; EC 3.1.3.16]
100659163: baculoviral IAP repeat-containing protein 2/3 [K16060]
100659446: baculoviral IAP repeat-containing protein 2/3 [K16060]
EDN1 (100672459): endothelin-1 isoform X1 [K16366]
RPS6KA4 (100667155): ribosomal protein S6 kinase alpha-4 isoform X1 [K16510; EC 2.7.11.1]
DNM1L (100665946): dynamin-1-like protein isoform X1 [K17065; EC 3.6.5.5]
DAB2IP (100654773): disabled homolog 2-interacting protein [K19901]
FRMD8 (100657575): FERM domain-containing protein 8 [K23972]

This pathway is TNF signaling pathway - Loxodonta africana (African savanna elephant).
KEGG pathway lav04668
Class: Environmental Information Processing > Signal transduction

Tumor necrosis factor (TNF), as a critical cytokine, can induce a wide range of intracellular signal pathways including apoptosis and cell survival as well as inflammation and immunity. Activated TNF is assembled to a homotrimer and binds to its receptors (TNFR1, TNFR2) resulting in the trimerization of TNFR1 or TNFR2. TNFR1 is expressed by nearly all cells and is the major receptor for TNF (also called TNF-alpha). In contrast, TNFR2 is expressed in limited cells such as CD4 and CD8 T lymphocytes, endothelial cells, microglia, oligodendrocytes, neuron subtypes, cardiac myocytes, thymocytes and human mesenchymal stem cells. It is the receptor for both TNF and LTA (also called TNF-beta). Upon binding of the ligand, TNFR mediates the association of some adaptor proteins such as TRADD or TRAF2, which in turn initiate recruitment of signal transducers. TNFR1 signaling induces activation of many genes, primarily controlled by two distinct pathways, NF-kappa B pathway and the MAPK cascade, or apoptosis and necroptosis. TNFR2 signaling activates NF-kappa B pathway including PI3K-dependent NF-kappa B pathway and JNK pathway leading to survival.
